Organism: Citrus unshiu. Proteins placed by automatic annotation (unreviewed entries).

Member: 2-(3-amino-3-carboxypropyl)histidine synthase (EC 2.5.1.108). Genes: CUMW_136540 (A0A2H5PHB2)
  L-histidyl-[translation elongation factor 2] + S-adenosyl-L-methionine = 2-[(3S)-amino-3-carboxypropyl]-L-histidyl-[translation elongation factor 2] + S-methyl-5'-thioadenosine + H(+) [RHEA:36783]

Pathway: peptidyl-diphthamide biosynthesis (protein modification) in Citrus unshiu.
